Organism: Buchnera aphidicola APS Acyrthosiphon pisum, genome GCF_000009605.1 (Gammaproteobacteria); 8 of 12 orthologous groups of one pathway present.

- AtpA, FoF1-type ATP synthase, alpha subunit (COG0056; EC 7.1.2.2): BU_RS00085 (WP_009873968.1, 512 aa)
  ATP + H2O + 4 H(+)(in) = ADP + phosphate + 5 H(+)(out)
- AtpD, FoF1-type ATP synthase, beta subunit (COG0055; EC 7.1.2.2): BU_RS00095 (WP_009873970.1, 465 aa)
  ATP + H2O + 4 H(+)(in) = ADP + phosphate + 5 H(+)(out)
- AtpG, FoF1-type ATP synthase, gamma subunit (COG0224; EC 7.1.2.2): BU_RS00090 (WP_010895900.1, 290 aa)
  ATP + H2O + 4 H(+)(in) = ADP + phosphate + 5 H(+)(out)
- AtpH, FoF1-type ATP synthase, delta subunit (COG0712; EC 7.1.2.2): BU_RS00080 (WP_010895899.1, 177 aa)
  ATP + H2O + 4 H(+)(in) = ADP + phosphate + 5 H(+)(out)
- AtpC, FoF1-type ATP synthase, epsilon subunit (COG0355; EC 7.1.2.2): BU_RS00100 (WP_029585514.1, 140 aa)
  ATP + H2O + 4 H(+)(in) = ADP + phosphate + 5 H(+)(out)
- AtpB, FoF1-type ATP synthase, membrane subunit a (COG0356; EC 7.1.2.2): BU_RS00065 (WP_010895897.1, 274 aa)
  ATP + H2O + 4 H(+)(in) = ADP + phosphate + 5 H(+)(out)
- AtpF, FoF1-type ATP synthase, membrane subunit b or b' (COG0711; EC 7.1.2.2): BU_RS00075 (WP_010895898.1, 161 aa)
  ATP + H2O + 4 H(+)(in) = ADP + phosphate + 5 H(+)(out)
- AtpE, FoF1-type ATP synthase, membrane subunit c/Archaeal/vacuolar-type H+-ATPase, subunit K (COG0636; EC 7.1.2.2): BU_RS00070 (WP_009873965.1, 79 aa)
  ATP + H2O + 4 H(+)(in) = ADP + phosphate + 5 H(+)(out)
Not found in this genome: AtpI (COG3312), AtpZ (COG5336), Atp1 (COG5756), AtpR (COG5757)

Pathway or system: FoF1-type ATP synthase.
